Glycine, serine and threonine metabolism - Streptomyces tabacisoli
KEGG pathway stac00260
Organism: Streptomyces tabacisoli (Prokaryotes > Bacteria > Actinomycetota > Streptomyces)
Genes are placed on KEGG's reference pathway by orthology. The organism may not use every step.
Only part of this genome's gene assignments is listed here.
Class: Metabolism > Amino acid metabolism

Serine is derived from 3-phospho-D-glycerate, an intermediate of glycolysis, and glycine is derived from serine. Threonine is an essential amino acid, which animals cannot synthesize. In bacteria and plants, threonine is derived from aspartate.

Serine biosynthesis, glycerate-3P => serine (module M00020, complete in this genome):
1. 3-Phospho-D-glycerate <=> 3-Phosphonooxypyruvate. 3-Phospho-D-glycerate + NAD+ <=> 3-Phosphonooxypyruvate + NADH + H+ (R01513, EC 1.1.1.95). Catalysed by D-3-phosphoglycerate dehydrogenase / 2-oxoglutarate reductase: serA (ABII15_27075).
2. 3-Phosphonooxypyruvate <=> O-Phospho-L-serine. O-Phospho-L-serine + 2-Oxoglutarate <=> 3-Phosphonooxypyruvate + L-Glutamate (R04173, EC 2.6.1.52). Catalysed by phosphoserine aminotransferase: serC (ABII15_21605).
3. O-Phospho-L-serine => L-Serine. O-Phospho-L-serine + H2O <=> L-Serine + Orthophosphate (R00582, EC 3.1.3.3). Catalysed by phosphoserine phosphatase: serB (ABII15_08855).

Glycine cleavage system (module M00621, complete in this genome):
1. Glycine + Lipoylprotein <=> [Protein]-S8-aminomethyldihydrolipoyllysine + CO2 (R03425, EC 1.4.4.2). Catalysed by glycine cleavage system P protein (glycine dehydrogenase): gcvP (ABII15_06020).
2. [Protein]-S8-aminomethyldihydrolipoyllysine + Tetrahydrofolate <=> Dihydrolipoylprotein + 5,10-Methylenetetrahydrofolate + Ammonia (R04125, EC 2.1.2.10). Catalysed by glycine cleavage system T protein (aminomethyltransferase): gcvT (ABII15_26855).
3. Dihydrolipoylprotein => Lipoylprotein. Dihydrolipoylprotein + NAD+ <=> Lipoylprotein + NADH + H+ (R03815, EC 1.8.1.4). Catalysed by dihydrolipoyl dehydrogenase: lpdA (ABII15_11180).
4. From the substrate of step 2: Glycine + Tetrahydrofolate => Ammonia + 5,10-Methylenetetrahydrofolate. Glycine + Tetrahydrofolate + NAD+ <=> 5,10-Methylenetetrahydrofolate + Ammonia + CO2 + NADH + H+ (R01221, EC 1.4.1.27). Catalysed by glycine cleavage system P protein (glycine dehydrogenase): gcvP; dihydrolipoyl dehydrogenase: lpdA; glycine cleavage system T protein (aminomethyltransferase): gcvT; glycine cleavage system H protein: gcvH (ABII15_26850).

Further reactions:
- 4-Phospho-L-aspartate => L-Aspartate 4-semialdehyde. L-Aspartate 4-semialdehyde + Orthophosphate + NADP+ <=> 4-Phospho-L-aspartate + NADPH + H+ (R02291, EC 1.2.1.11). Catalysed by aspartate-semialdehyde dehydrogenase: ABII15_13635.
- L-2,4-Diaminobutanoate => N(gamma)-Acetyldiaminobutyrate. L-2,4-Diaminobutanoate + Acetyl-CoA <=> N(gamma)-Acetyldiaminobutyrate + CoA (R06978, EC 2.3.1.178). Catalysed by L-2,4-diaminobutyric acid acetyltransferase: ectA (ABII15_09185).
- L-Homoserine => O-Phospho-L-homoserine. ATP + L-Homoserine <=> ADP + O-Phospho-L-homoserine (R01771, EC 2.7.1.39). Catalysed by homoserine kinase: thrB (ABII15_26145).
- Glycine <=> L-Serine. 5,10-Methylenetetrahydrofolate + Glycine + H2O <=> Tetrahydrofolate + L-Serine (R00945, EC 2.1.2.1). Catalysed by glycine hydroxymethyltransferase: glyA (ABII15_26185).
- L-Serine => Pyruvate. L-Serine <=> Pyruvate + Ammonia (R00220, EC 4.3.1.19). Catalysed by threonine dehydratase: ilvA (ABII15_24465).
- L-Serine + L-Homocysteine => L-Cystathionine. L-Serine + L-Homocysteine <=> L-Cystathionine + H2O (R01290, EC 4.2.1.22). Catalysed by cystathionine beta-synthase: ABII15_16055.
- Glycine => Glyoxylate. Glycine + H2O + Oxygen <=> Glyoxylate + Ammonia + Hydrogen peroxide (R00366, EC 1.4.3.3). Catalysed by D-amino-acid oxidase: ABII15_33045.
- L-Threonine => 2-Oxobutanoate. L-Threonine <=> 2-Oxobutanoate + Ammonia (R00996, EC 4.3.1.19). Catalysed by threonine dehydratase: ilvA.
- L-Threonine => L-2-Amino-3-oxobutanoic acid. L-Threonine + NAD+ <=> L-2-Amino-3-oxobutanoic acid + NADH + H+ (R01465, EC 1.1.1.103). Catalysed by threonine 3-dehydrogenase: tdh (ABII15_33290).
- L-Serine => L-Cysteine. L-Serine + Hydrogen sulfide <=> L-Cysteine + H2O (R00891, EC 4.2.1.22). Catalysed by cystathionine beta-synthase: ABII15_16055.
- L-Serine => Phosphatidylserine. CDP-diacylglycerol + L-Serine <=> CMP + Phosphatidylserine (R01800, EC 2.7.8.8). Catalysed by CDP-diacylglycerol---serine O-phosphatidyltransferase: pssA (ABII15_31545).
- L-Serine => L-Tryptophan. L-Serine + Indoleglycerol phosphate <=> L-Tryptophan + D-Glyceraldehyde 3-phosphate + H2O (R02722, EC 4.2.1.20). Catalysed by tryptophan synthase alpha chain: trpA (ABII15_10430).
- D-Glycerate => 2-Phospho-D-glycerate. D-Glycerate + ATP <=> 2-Phospho-D-glycerate + ADP (R08572, EC 2.7.1.165). Catalysed by glycerate 2-kinase: ABII15_31510.

Modules complete in this genome:
- Serine biosynthesis, glycerate-3P => serine (M00020)
- Ectoine biosynthesis, aspartate => ectoine (M00033)
- Glycine cleavage system (M00621)
